Organism: Caenorhabditis elegans
Category: Metabolic
Propagated by homology from PW000164

Description
Retinol is part of the vitamin A family, and is known as vitamin A1, and in a dietary context it is a type of preformed vitamin A. As with other preformed vitamin A's, it can be obtained from animal sources, with the highest concentrations coming from animal liver, with other sources being fish and dairy products. Other forms of vitamin A include retinal, its aldehyde form, retinoic acid, its acid form, and reinyl ester, its ester form. Additionally, herbivores and omnivores can obtain provitamin A from things such as alpha-, beta- and gamma-carotene, which can be converted to retinol as needed by the body. Retinol can be used in the body to form retinyl ester via diacylglycerol O-acyltransferase 1 and acyl-CoA wax akcohol acyltransferase 1 which both use acetyl-CoA as a reactant and produce CoA in addition to the retinyl ester. IT can also be produced by lecithin retinol acyltransferase, which uses a phosphatidylcholine molecule, and produces glycerophosphocholine. All of these reactions take place in the endoplasmic reticulum. Retinyl ester can also be converted back to retinol by patatin-like phospholipase domain-containing protein 4 as the enzyme in a reaction that also converts a diacylglycerol to a triacylglycerol. Alternately, retinyl ester can interact with retinoid isomerohydrolase to form 11-cis-retinol. 11-cis-retinol can be converted to retinyl palmitate by either diacylglycerol O-acyltransferase 1 or acyl-CoA wax alcohol acyltransferase 1 in the endoplasmic reticulum, which both add the acetyl group onto 11-cis-retinol, forming CoA as a side product. Alternatively, retinyl palmitate can be formed by lecithin retinol acyltransferase, which takes a molecule of phosphatidylcholine, and produces glycerophosphocholine in addition to the retinyl palmitate. Rhodopsin, a photosensitive protein found in the retina, can be converted to bathorhodopsin, which has previously been known as prelumirhodopsin. This conversion is caused by the absorption of light into the retinal portion of the protein complex, which then isomerizes, forcing the protein to change shape to accomodate this. Bathorhodopsin almost immediately converts to lumirhodopsin, which then converts to metarhodopsin, and at this point, the retinal is in its all-trans configuration. All-trans retinal can also be formed from 11-cis-retinaldehyde, also known as 11-cis-retinal, via dehydrogenase/reductase SDR family member 4 or retinol dehydrogenase 12 in the cell, as well as retinol dehydrogenases 8 and 16, short-chain dehydrogenase/reductase 3 or dehydrogenase/reductase SRD family member 9 in the endoplasmic reticulum. Two molecules of retinal can also be formed from beta-carotene, after its interaction with betabeta-carotene 15,15'-monooxygenase, or from retinol via retinol dehydrogenase 11 in the endoplasmic reticulum. Additionally, 11-cis-retinaldehyde can reversibly form all-trans retinal via interaction with alcohol dehydrogenase 1A. 11-cis-retinaldehyde is also in the conformation found in rhodopsin, and can be used to create more rhodopsin complexes. 11-cis-retinaldehyde can also be converted to 11-cis-retinol by retinol dehydrogenase in the endoplasmic reticulum. Retinol can also isomerize and form 9-cis-retinol, which can then be reversibly oxidized to form 9-cis-retinal by interacting with either retinol dehydrogenase 11 or dehydrogenase/reductase SDR family member 4. 9-cis-retinal can then be further oxidized to 9-cis-retinoic acid by retinal dehydrogenase 1 or 2. 9-cis-retinoic acid can also be formed from the isomerization of all-trans retinoic acid, which in turn is formed by the oxidation of retinol by either of retinal dehydrogenase 1 or 2. All-trans retinoic acid can also be glucuronidated to form retinoyl b-glucuronide, in a reaction catalyzed by a multiprotein chaperone complex including UDP-glucuronosyltransferase 1-1 in the endoplasmic reticulum. Finally, in the endoplasmic reticulum, all-trans-retinoic acid can undergo epoxidation to form all-trans-5,6-epoxyretinoic acid by interaction with a complex of cytochrome P450 proteins, or hydroxylated to either 4-hydroxyretinoic acid or all-trans-18-hydroxyretinoic acid by cytochrome P450 26A1. In one last reqction, 4-hydroxyretinoic acid can be oxidized once again by cytochrome P450 26A1 to form 4-oxo-retinoic acid.

Reactions
1. Oxygen + B-Carotene => Retinal; catalysed by Beta-Carotene 15,15'-MonoOxygenase (bcmo-1); EC 1.14.99.36; in Cytosol
2. 11-cis-Retinol + Acetyl-CoA => Coenzyme A + Retinyl palmitate; catalysed by O-acyltransferase (mboa-2); in Cytosol
3. Retinyl ester + Water => 11-cis-Retinol + Fatty Acid; catalysed by Beta-Carotene 15,15'-MonoOxygenase (bcmo-1); EC 3.1.1.64; in Cytosol
4. PC(24:1(15Z)/15:0) + 11-cis-Retinol => Glycerophosphocholine + Retinyl palmitate; EC 2.3.1.135; in Cytosol
5. 11-cis-Retinol + Acetyl-CoA => Coenzyme A + Retinyl palmitate; catalysed by Uncharacterized protein (Y53G8B.2); EC 2.3.1.75; in Cytosol
6. Vitamin A + Acetyl-CoA => Coenzyme A + Retinyl ester; catalysed by O-acyltransferase (mboa-2); in Cytosol
7. DG(16:1(9Z)/22:0/0:0) + Retinyl ester => Vitamin A + TG(16:1(9Z)/22:0/16:1(9Z)); catalysed by Patanin-like phospholipase domain-containing protein (atgl-1); EC 3.1.1.3; in Cytosol
8. Vitamin A + Acetyl-CoA => Coenzyme A + Retinyl ester; catalysed by Uncharacterized protein (Y53G8B.2); EC 2.3.1.75; in Cytosol
9. Vitamin A + PC(24:1(15Z)/15:0) => Glycerophosphocholine + Retinyl ester; EC 2.3.1.135; in Cytosol
10. Vitamin A + NADP => Retinal + NADPH; catalysed by DeHydrogenases, Short chain (dhs-22); EC 1.1.1.300; in Cytosol
11. NAD + Vitamin A + Water => all-trans-Retinoic acid + NADH; catalysed by Retinal dehydrogenase 1 (alh-1); EC 1.2.1.36; in Cytosol
12. all-trans-Retinoic acid + Reduced acceptor => Retinoyl b-glucuronide + Acceptor; catalysed by UDP-glucuronosyltransferase 1-1 (dnj-20, hsp-3, pdi-6, ugt-58, C14B9.2, cyn-6, pdi-2, R12E2.13); EC 5.3.4.1; in Cytosol
13. all-trans-Retinoic acid => 4-Hydroxyretinoic acid; catalysed by CYtochrome P450 family (cyp-29A2); EC 1.14.-.-; in Cytosol
14. 4-Hydroxyretinoic acid => 4-oxo-Retinoic acid; catalysed by CYtochrome P450 family (cyp-29A2); EC 1.14.-.-; in Cytosol
15. all-trans-Retinoic acid => all-trans-18-Hydroxyretinoic acid; catalysed by CYtochrome P450 family (cyp-29A2); EC 1.14.-.-; in Cytosol
16. all-trans-Retinoic acid => 9-cis-Retinoic acid; in Cytosol
17. all-trans-Retinoic acid => all-trans-5,6-Epoxyretinoic acid; catalysed by Cytochrome P450 (cyp-33C9, cyp-13A8, cyp-13A7, cyp-14A2, cyp-13A1); EC 1.14.13.-; in Cytosol
18. NAD + Vitamin A + Water => all-trans-Retinoic acid + NADH; catalysed by ALdehyde deHydrogenase (alh-1); EC 1.2.1.36; in Cytosol
19. Vitamin A => 4-Oxoretinol; catalysed by CYtochrome P450 family (cyp-29A2); EC 1.14.-.-; in Cytosol
20. Vitamin A + Reduced acceptor => All-trans-13,14-dihydroretinol + Acceptor; catalysed by Uncharacterized protein (F37C4.6); EC 1.3.99.23; in Cytosol
21. Vitamin A => 9-cis-Retinol; in Cytosol
22. NADP + 9-cis-Retinol => 9-cis-Retinal + NADPH; catalysed by DeHydrogenases, Short chain (dhs-22); EC 1.1.1.300; in Cytosol
23. NAD + 9-cis-Retinal + Water => 9-cis-Retinoic acid + NADH; catalysed by Retinal dehydrogenase 1 (alh-1); EC 1.2.1.36; in Cytosol
24. NAD + 9-cis-Retinal + Water => 9-cis-Retinoic acid + NADH; catalysed by ALdehyde deHydrogenase (alh-1); EC 1.2.1.36; in Cytosol
25. NADP + 9-cis-Retinol <=> 9-cis-Retinal + NADPH; catalysed by DeHydrogenases, Short chain (dhs-22); EC 1.1.1.300; in Cytosol
26. NADP + 9-cis-Retinol <=> 9-cis-Retinal + NADPH; catalysed by Dehydrogenase/reductase SDR family member 4 (dhrs-4); EC 1.1.1.184; in Cytosol
27. NAD + 11-cis-Retinaldehyde => Retinal + NADH; catalysed by Alcohol dehydrogenase 1A (H24K24.3); EC 1.1.1.1; in Cytosol
28. 11-cis-Retinaldehyde => Retinal; catalysed by DeHydrogenases, Short chain (dhs-22); EC 1.1.1.-; in Cytosol
29. 11-cis-Retinaldehyde + NADP => Retinal + NADPH; catalysed by Dehydrogenase/reductase SDR family member 4 (dhrs-4); EC 1.1.1.184; in Cytosol
30. 11-cis-Retinaldehyde => Retinal; catalysed by 3 beta-hydroxysteroid dehydrogenase dhs-16 (dhs-16); EC 1.1.-.-; in Cytosol
31. 11-cis-Retinaldehyde + NADP => Retinal + NADPH; catalysed by 3 beta-hydroxysteroid dehydrogenase dhs-16 (dhs-16); EC 1.1.1.300; in Cytosol
32. 11-cis-Retinaldehyde + NADP => Retinal + NADPH; catalysed by Protein dhs-3 (dhs-3); EC 1.1.1.300; in Cytosol
33. 11-cis-Retinaldehyde => Retinal; catalysed by 3 beta-hydroxysteroid dehydrogenase dhs-16 (dhs-16); EC 1.1.-.-; in Cytosol
34. 11-cis-Retinaldehyde + NADP => 11-cis-Retinol + NADPH; catalysed by DeHydrogenases, Short chain (dhs-22); EC 1.1.1.300; in Cytosol
35. Lumirodopsin => Metarodopsin
36. Metarodopsin => Retinal
37. iodopsin => 11-cis-Retinaldehyde
38. 11-cis-Retinaldehyde => Rhodopsin
39. Rhodopsin => Bathorodopsin
40. Bathorodopsin => Lumirodopsin
41. Rhodopsin => iodopsin

Proteins
DnaJ homolog dnj-20 (dnj-20, Q10005); Heat shock 70 kDa protein C (hsp-3, Q7JNW0); Protein disulfide-isomerase 2 (pdi-2, Q17770); Probable protein disulfide-isomerase A4 (C14B9.2, P34329); Protein disulfide-isomerase A6 homolog (pdi-6, Q11067); Peptidyl-prolyl cis-trans isomerase 6 (cyn-6, P52014); Protein dhs-3 (dhs-3, A5JYX6); Uncharacterized protein (R12E2.13, O61793); Uncharacterized protein (Y53G8B.2, Q9N4S3); O-acyltransferase (mboa-2, G5EBH6); Beta-Carotene 15,15'-MonoOxygenase (bcmo-1, Q9U2E4); Patanin-like phospholipase domain-containing protein (atgl-1, Q11186); CYtochrome P450 family (cyp-29A2, G5EC97); Uncharacterized protein (F37C4.6, O61196); 3 beta-hydroxysteroid dehydrogenase dhs-16 (dhs-16, O16881); Dehydrogenase/reductase SDR family member 4 (dhrs-4, G5EGA6); DeHydrogenases, Short chain (dhs-22, Q9XVS9); ALdehyde deHydrogenase (alh-1, Q20780); Putative UDP-glucuronosyltransferase ugt-58 (ugt-58, Q20086); Putative cytochrome P450 CYP13A1 (cyp-13A1, Q27520); CYtochrome P450 family (cyp-33C9, O16482); CYtochrome P450 family (cyp-14A2, Q27505); Putative cytochrome P450 CYP13A8 (cyp-13A8, O01997); Putative cytochrome P450 CYP13A7 (cyp-13A7, Q27519); Alcohol dehydrogenase class-3 (H24K24.3, Q8WSP4)

Metabolites
11-cis-Retinaldehyde; 11-cis-Retinol; 4-Hydroxyretinoic acid; 4-Oxoretinol; 4-oxo-Retinoic acid; 9-cis-Retinal; 9-cis-Retinoic acid; 9-cis-Retinol; Acceptor; Acetyl-CoA; All-trans-13,14-dihydroretinol; B-Carotene; Bathorodopsin; Coenzyme A; DG(16:1(9Z)/22:0/0:0); Fatty Acid; Glycerophosphocholine; Lumirodopsin; Metarodopsin; NAD; NADH; NADP; NADPH; Oxygen; PC(24:1(15Z)/15:0); Reduced acceptor; Retinal; Retinoyl b-glucuronide; Retinyl ester; Retinyl palmitate; Rhodopsin; TG(16:1(9Z)/22:0/16:1(9Z)); Vitamin A; Water; all-trans-18-Hydroxyretinoic acid; all-trans-5,6-Epoxyretinoic acid; all-trans-Retinoic acid; iodopsin

Pathway: Retinol Metabolism (SMP0087510, PW088529)